EMBL GEMs Chryseobacterium palustre DSM 21579: Amino acids and related molecules
Organism: Chryseobacterium palustre DSM 21579
6 reactions and 4 genes.
The model file names no subsystems; reactions are grouped by the subsystem or pathway that their identifiers have in BiGG, VMH, KEGG or MetaCyc, so a group may be only a fragment of its pathway.

reaction | equation | compartment | EC | gene rule | PMID
Imidazole glycerol 3 phosphate synthase | L-Glutamine + 5-[(5-phospho-1-deoxyribulos-1-ylamino)methylideneamino]-1-(5-phosphoribosyl)imidazole-4-carboxamide -> 5-Amino-1-(5-Phospho-D-ribosyl)imidazole-4-carboxamide + D-erythro-1-(Imidazol-4-yl)glycerol 3-phosphate + L-Glutamate + 2 H+ | cytosol | 2.4.2.-, 4.1.3.-, 4.3.2. | WP_027377396.1 | -
Imidazolonepropionase | H2O + 4-Imidazolone-5-propanoate -> N-Formimidoyl-L-glutamate | cytosol | 3.5.2, 3.5.2.7 | WP_027376697.1 | -
Methylmalonate semialdehyde dehydrogenase  acylating | CoA + NAD+ + S Methylmalonate semialdehyde -> CO2 + NADH + Propanoyl-CoA | cytosol | - | - | -
Phosphoribosyl AMP cyclohydrolase | H+ + H2O + 1-(5-Phosphoribosyl)-AMP -> 1-(5-Phosphoribosyl)-5-[(5-phosphoribosylamino)methylideneamino]imidazole-4-carboxamide | cytosol | 3.5.4.19 | WP_084466358.1 | -
O succinylhomoserine lyase  methanethiol | O-Succinyl-L-homoserine + Methanethiol -> H+ + L-Methionine + Succinate | cytosol | 4.2.99.9 | - | -
Tryptophanase  L cysteine | L-Cysteine + H2O -> H+ + Hydrogen sulfide + Ammonium + Pyruvate | cytosol | 4.4.1.1, 4.4.1.28, 4.4.1.8 | WP_027377124.1 | -

Genes: WP_027377396.1, WP_027376697.1, WP_084466358.1, WP_027377124.1